AMP biosynthesis via de novo pathway in Gluconacetobacter liquefaciens

Class: Purine metabolism. Proteins placed by automatic annotation (unreviewed entries).

Sub-pathway: AMP from IMP
Step 1 of 2: adenylosuccinate synthase (EC 6.3.4.4). Genes: purA (C7453_1067, A0A370G0L7)
  IMP + L-aspartate + GTP = N(6)-(1,2-dicarboxyethyl)-AMP + GDP + phosphate + 2 H(+) [RHEA:15753]
Step 2 of 2: adenylosuccinate lyase (EC 4.3.2.2). Genes: C7453_109105 (A0A370FY87)
  (2S)-2-[5-amino-1-(5-phospho-beta-D-ribosyl)imidazole-4-carboxamido]succinate = 5-amino-1-(5-phospho-beta-D-ribosyl)imidazole-4-carboxamide + fumarate [RHEA:23920]
  N(6)-(1,2-dicarboxyethyl)-AMP = fumarate + AMP [RHEA:16853]
